Minicystis-rosea (paromita98/RECONSTRUCTION-OF-GENOME-SCALE-METABOLIC-MODEL): 1D-myo-inositol hexakisphosphate biosynthesis III (Spirodela polyrrhiza)
Organism: Minicystis rosea
4 reactions and 2 genes.

1. 1D-myo-inositol-3-phosphate lyase (isomerizing) (rxn05072_c0), EC 5.5.1.4
   D-glucose-6-phosphate <-> Inositol 3-phosphate  (cytosol)
   Genes: NZ_CP016211_1_11679143_11680312 or NZ_CP016211_1_931383_930208
   KEGG R07324; MetaNetX MNXR101575

2. 1D-myo-inositol-3-phosphate lyase (isomerizing) (rxn15668_c0), EC 5.5.1.4
   6-O-phosphonato-alpha-D-glucopyranose <-> Inositol 3-phosphate  (cytosol)
   Genes: NZ_CP016211_1_11679143_11680312 or NZ_CP016211_1_931383_930208

3. 1D-myo-inositol-3-phosphate lyase (isomerizing) (rxn15669_c0), EC 5.5.1.4
   beta-D-Glucose 6-phosphate <-> Inositol 3-phosphate  (cytosol)
   Genes: NZ_CP016211_1_11679143_11680312 or NZ_CP016211_1_931383_930208

4. myo-Inositol Synthesis (rxn33927_c0), EC 5.5.1.4
   H2O + D-glucose-6-phosphate -> Phosphate + L-Inositol  (cytosol)
   Genes: NZ_CP016211_1_11679143_11680312 or NZ_CP016211_1_931383_930208

Genes: NZ_CP016211_1_11679143_11680312, NZ_CP016211_1_931383_930208